A KEGG organism pathway
Organism: Mycteria americana (wood stork) (Eukaryotes > Animals > Birds > other Neoaves)
The steps and any description are KEGG's general ones. This genome's genes are matched to them by orthology.
Only part of this genome's gene assignments is listed here.

[Genes]
  DCTN1 (142408798): dynactin 1 [K04648]
  142411564: actin beta/gamma 1 [K05692]
  ACTB (142415907): actin beta/gamma 1 [K05692]
  ACTG1 (142417623): actin beta/gamma 1 [K05692]
  MYL1 (142414831): myosin light chain 1 [K05738]
  142411395: tubulin alpha-8 chain [K07374]
  TUBA1B (142421026): tubulin alpha-1B chain [K07374]
  142404179: tubulin beta [K07375]
  142405843: tubulin beta [K07375]
  142405845: tubulin beta [K07375]
  TUBB6 (142406019): tubulin beta [K07375]
  TUBB3 (142414144): tubulin beta [K07375]
  TUBB1 (142416775): tubulin beta [K07375]
  TUBB4B (142418313): tubulin beta [K07375]
  MYO3A (142406573): myosin III [K08834; EC 2.7.11.1]
  MYO3B (142414248): myosin III [K08834; EC 2.7.11.1]
  TPM3 (142420938): tropomyosin 3 [K09290]
  MYL2 (142416475): myosin regulatory light chain 2 [K10351]
  MYH9 (142409698): myosin heavy chain 9/10/11/14 [K10352]
  MYH11 (142416186): myosin heavy chain 9/10/11/14 [K10352]
  MYH10 (142417910): myosin heavy chain 9/10/11/14 [K10352]
  ACTA1 (142406970): actin, alpha skeletal muscle [K10354]
  MYO1G (142405192): myosin I [K10356]
  MYO1E (142411654): myosin I [K10356]
  MYO1B (142414739): myosin I [K10356]
  MYO1H (142416442): myosin I [K10356]
  MYO1C (142417485): myosin I [K10356]
  MYO1D (142419804): myosin I [K10356]
  MYO1F (142420483): myosin I [K10356]
  MYO1A (142421010): myosin I [K10356]
  MYO5B (142402893): myosin V [K10357]
  MYO5A (142411691): myosin V [K10357]
  MYO5C (142411962): myosin V [K10357]
  142420527: myosin V [K10357]
  MYO6 (142408135): myosin VI [K10358]
  MYO7A (142405046): myosin VIIa [K10359]
  MYO9A (142411535): myosin IX [K10360]
  MYO9B (142420339): myosin IX [K10360]
  MYO15A (142416276): myosin XV [K10361]
  MYO15B (142417677): myosin XV [K10361]
  MYO18B (142416363): myosin XVIII [K10362]
  MYO18A (142417391): myosin XVIII [K10362]
  CAPZA3 (142404281): F-actin-capping protein subunit alpha [K10364]
  CAPZA2 (142405694): F-actin-capping protein subunit alpha [K10364]
  CAPZA1 (142419179): F-actin-capping protein subunit alpha [K10364]
  CAPZB (142418689): F-actin-capping protein subunit beta [K10365]
  TPM1 (142411622): tropomyosin 1 [K10373]
  TPM2 (142402629): tropomyosin 2 [K10374]
  TPM4 (142420304): tropomyosin 4 [K10375]
  TUBG1 (142419560): tubulin gamma [K10389]
  TUBD1 (142417335): tubulin delta [K10390]
  TUBE1 (142408272): tubulin epsilon [K10391]
  KIF1A (142412469): kinesin family member 1 [K10392]
  KIF1B (142418660): kinesin family member 1 [K10392]
  KIF2A (142402850): kinesin family member 2/24 [K10393]
  KIF2C (142412801): kinesin family member 2/24 [K10393]
  KIF2B (142417802): kinesin family member 2/24 [K10393]
  KIF24 (142421903): kinesin family member 2/24 [K10393]
  KIF3A (142413536): kinesin family member 3A [K10394]
  KIF4A (142414978): kinesin family member 4 [K10395]
  KIF5A (142403487): kinesin family member 5 (plus-end-directed kinesin ATPase) [K10396; EC 5.6.1.3]
  KIF5B (142405320): kinesin family member 5 (plus-end-directed kinesin ATPase) [K10396; EC 5.6.1.3]
  KIF5C (142414718): kinesin family member 5 (plus-end-directed kinesin ATPase) [K10396; EC 5.6.1.3]
  KIF9 (142405199): kinesin family member 6/9 [K10397]
  KIF6 (142407110): kinesin family member 6/9 [K10397]
  KIF11 (142411232): kinesin family member 11 [K10398]
  KIF12 (142417261): kinesin family member 12 [K10399]
  KIF15 (142405642): kinesin family member 15 [K10400]
  KIF18A (142410108): kinesin family member 18A [K10401]
  142406778: kinesin family member 20 [K10402]
  KIF20B (142411261): kinesin family member 20 [K10402]
  KIF20A (142413492): kinesin family member 20 [K10402]
  KIF26B (142407035): kinesin family member 26 [K10404]
  KIF26A (142410699): kinesin family member 26 [K10404]
  KIFC3 (142413769): kinesin family member C2/C3 [K10406]
  KLC4 (142407331): kinesin light chain [K10407]
  KLC1 (142410689): kinesin light chain [K10407]
  142405960: dynein axonemal heavy chain [K10408]
  DNAH5 (142406709): dynein axonemal heavy chain [K10408]
  DNAH8 (142407103): dynein axonemal heavy chain [K10408]
  DNAH7 (142414688): dynein axonemal heavy chain [K10408]
  DNAH1 (142415480): dynein axonemal heavy chain [K10408]
  DNAH12 (142415552): dynein axonemal heavy chain [K10408]
  DNAH3 (142415880): dynein axonemal heavy chain [K10408]
  DNAH10 (142416667): dynein axonemal heavy chain [K10408]
  142417786: dynein axonemal heavy chain [K10408]
  DNAI1 (142422087): dynein axonemal intermediate chain 1 [K10409]
  DNAL4 (142409249): dynein axonemal light chain 4 [K10412]
  DYNC1H1 (142410670): dynein cytoplasmic 1 heavy chain [K10413]
  DYNC2H1 (142404344): dynein cytoplasmic 2 heavy chain [K10414]
  DYNC1I1 (142405438): dynein cytoplasmic 1 intermediate chain [K10415]
  DYNC1I2 (142414225): dynein cytoplasmic 1 intermediate chain [K10415]
  DYNC2LI1 (142407150): dynein cytoplasmic 2 light intermediate chain [K10417]
  DYNLRB2 (142414032): dynein light chain roadblock-type [K10419]
  DYNLRB1 (142417018): dynein light chain roadblock-type [K10419]
  DYNLT1 (142408420): dynein light chain Tctex-type 1/3 [K10420]
  DYNLT3 (142418539): dynein light chain Tctex-type 1/3 [K10420]
  142403490: dynactin 2 [K10424]
  DCTN2 (142403491): dynactin 2 [K10424]
  DCTN3 (142422034): dynactin 3 [K10425]
  DCTN4 (142413373): dynactin 4 [K10426]
  DCTN5 (142416147): dynactin 5 [K10427]
  DCTN6 (142409557): dynactin 6 [K10428]
  DNAI2 (142417744): dynein axonemal intermediate chain 2 [K11143]
  CENPE (142409311): centromeric protein E [K11498]
  TNNC2 (142416919): troponin C, skeletal muscle [K12042]
  TNNI2 (142410230): troponin I, fast skeletal muscle [K12043]
  TNNT2 (142418998): troponin T, cardiac muscle [K12045]
  TNNT3 (142409854): troponin T, fast skeletal muscle [K12046]
  142409651: actin, alpha cardiac muscle [K12314]
  ACTC1 (142409750): actin, alpha cardiac muscle [K12314]
  ACTG2 (142420191): actin, gamma-enteric smooth muscle [K12315]
  MYO10 (142405882): myosin X [K12559]
  142414763: myosin X [K12559]
  MYL3 (142406544): myosin light chain 3 [K12749]
  MYL4 (142419881): myosin light chain 4 [K12750]
  MYL6 (142421054): myosin light chain 6 [K12751]
  MYL7 (142419976): myosin regulatory light chain 7 [K12754]
  MYL9 (142417010): myosin regulatory light chain 9 [K12755]
  MYL10 (142417317): myosin regulatory light chain 10 [K12756]
  STARD9 (142409870): StAR-related lipid transfer protein 9 [K16491]
  142403079: protein HOOK3 [K16536]
  HOOK3 (142421809): protein HOOK3 [K16536]
  ACTR1A (142411187): centractin [K16575]
  ACTR10 (142410757): actin-related protein 10 [K16576]
  BICDL1 (142416512): BICD family-like cargo adapter [K16756]
  KIF23 (142411860): kinesin family member 23 [K17387]
  MYO16 (142421334): myosin XVI [K17481]
  142403265: myosin heavy chain 6/7 [K17751]
  KIF13A (142405781): kinesin family member 13 [K17914]
  KIF13B (142407931): kinesin family member 13 [K17914]
  KIF14 (142412630): kinesin family member 14 [K17915]
  KIF16B (142407407): kinesin family member 16B [K17916]
  KIF25 (142406941): kinesin family member 25 [K18627]
  KIF7 (142411771): kinesin family member 7 [K18806]
  KIF3B (142416798): kinesin family member 3B [K20196]
  KIF3C (142407896): kinesin family member 3C [K20197]
  MYO7B (142412382): myosin VIIb [K21868]
  KIF21A (142405117): kinesin family member 21 [K24185]
  KIF21B (142419086): kinesin family member 21 [K24185]
  KIF27 (142402604): kinesin family member 27 [K24186]
  MYH7B (142416855): myosin-7B [K24220]
  142417868: myosin heavy chain, skeletal muscle, adult [K24220]
  142417957: myosin heavy chain, skeletal muscle, adult-like [K24220]
  DNAI3 (142412741): dynein axonemal intermediate chain 3 [K24722]
  DNAI4 (142412955): dynein axonemal intermediate chain 4 [K24723]
  KIFAP3 (142412556): kinesin-associated protein 3 [K25388]
  DYNLT2 (142406952): dynein light chain Tctex-type 2 [K25419]
  DYNLT4 (142413211): dynein light chain Tctex-type 4 [K25420]
  DYNLT5 (142412952): dynein light chain Tctex-type 5 [K25421]
  MYO19 (142417467): myosin XIX [K25838]
  KIF18B (142419792): kinesin family member 18B [K26156]
  142415843: kinesin family member 19 [K26157]
  KIF19 (142417710): kinesin family member 19 [K26157]

Name of this pathway: Motor proteins - Mycteria americana (wood stork)
KEGG pathway mame04814
Class: Cellular Processes > Cell motility
